Lysine biosynthesis in Thermochromatium tepidum ATCC 43061

Genome GCF_009664085.1 (Gammaproteobacteria); 9 of 12 orthologous groups present.

- MetL1, Aspartate kinase (COG0527; EC 2.7.2.4): E6P07_RS06295 (WP_153974825.1, 408 aa)
  L-aspartate + ATP = 4-phospho-L-aspartate + ADP
- Asd, Aspartate-semialdehyde dehydrogenase (COG0136; EC 1.2.1.11): E6P07_RS06645 (WP_153974882.1, 371 aa)
  L-aspartate 4-semialdehyde + phosphate + NADP(+) = 4-phospho-L-aspartate + NADPH + H(+)
- DapA, 4-hydroxy-tetrahydrodipicolinate synthase (COG0329; EC 4.3.3.7): E6P07_RS04295 (WP_153974477.1, 291 aa)
  L-aspartate 4-semialdehyde + pyruvate = (2S,4S)-4-hydroxy-2,3,4,5-tetrahydrodipicolinate + H2O + H(+)
- DapB, 4-hydroxy-tetrahydrodipicolinate reductase (COG0289; EC 1.17.1.8): E6P07_RS06000 (WP_153974773.1, 274 aa)
  (1) (S)-2,3,4,5-tetrahydrodipicolinate + NAD(+) + H2O = (2S,4S)-4-hydroxy-2,3,4,5-tetrahydrodipicolinate + NADH + H(+). (2) (S)-2,3,4,5-tetrahydrodipicolinate + NADP(+) + H2O = (2S,4S)-4-hydroxy-2,3,4,5-tetrahydrodipicolinate + NADPH + H(+)
- DapD, Tetrahydrodipicolinate N-succinyltransferase (COG2171; EC 2.3.1.117): E6P07_RS12195 (WP_153975859.1, 273 aa)
  (S)-2,3,4,5-tetrahydrodipicolinate + succinyl-CoA + H2O = (S)-2-succinylamino-6-oxoheptanedioate + CoA
- DapF, Diaminopimelate epimerase (COG0253; EC 5.1.1.7): E6P07_RS01425 (WP_153973968.1, 278 aa)
  (2S,6S)-2,6-diaminopimelate = meso-2,6-diaminopimelate
- LysA, Diaminopimelate decarboxylase (COG0019; EC 4.1.1.20): E6P07_RS01435 (WP_153973970.1, 423 aa), E6P07_RS08185 (WP_153975155.1, 368 aa)
  meso-2,6-diaminopimelate + H(+) = L-lysine + CO2
- LysX, LysW-2-aminoadipate ligase (COG0189; EC 6.3.2.43): E6P07_RS02610 (WP_153974172.1, 336 aa), E6P07_RS05820 (WP_153974741.1, 403 aa), E6P07_RS07780 (WP_153975083.1, 301 aa), E6P07_RS10630 (WP_153975578.1, 495 aa)
  [amino-group carrier protein]-C-terminal-L-glutamate + L-2-aminoadipate + ATP = [amino-group carrier protein]-C-terminal-N-(1,4-dicarboxybutan-1-yl)-L-glutamine + ADP + phosphate + H(+)
- Saccharopine reductase, EC 1.5.1.10 (COG1748): E6P07_RS08190 (WP_153975156.1, 446 aa)
Not found in this genome: AbgB (COG1473), ARO8 (COG1167), Lys2b (COG3320)
